beta-Alanine metabolism in Paraburkholderia fungorum
Subsystem of Paraburkholderia_fungorum_MAG_01__testmultiplegenomes_RAST_fbamodel_SEED_model (TheMEMOLab/SalmonMicrobialGenomeAtlas_SMGA), a genome-scale metabolic model of Paraburkholderia fungorum. It holds 4 reactions and 10 genes.
The model file names no subsystems; reactions are grouped by the subsystem or pathway that their identifiers have in BiGG, VMH, KEGG or MetaCyc, so a group may be only a fragment of its pathway.

1. L-Alanine:3-oxopropanoate aminotransferase (rxn00656_c0), EC 2.6.1.18
   L-Alanine + 3-Oxopropanoate <-> Pyruvate + beta-Alanine  (cytosol_0)
   Genes: Paraburkholderia_fungorum_MAG_01__testmultiplegenomes.RAST.CDS.967 or Paraburkholderia_fungorum_MAG_01__testmultiplegenomes.RAST.CDS.1229

2. 3 aminopropanal NAD plus oxidoreductase (rxn00653_c0), EC 1.2.1.-, 1.2.1.19, 1.2.1.3
   NADH + 2 H+ + beta-Alanine <-> H2O + NAD + 3-Aminopropanal  (cytosol_0)
   Genes: Paraburkholderia_fungorum_MAG_01__testmultiplegenomes.RAST.CDS.1228 or Paraburkholderia_fungorum_MAG_01__testmultiplegenomes.RAST.CDS.1442 or Paraburkholderia_fungorum_MAG_01__testmultiplegenomes.RAST.CDS.780 or Paraburkholderia_fungorum_MAG_01__testmultiplegenomes.RAST.CDS.1515 or Paraburkholderia_fungorum_MAG_01__testmultiplegenomes.RAST.CDS.1016 or Paraburkholderia_fungorum_MAG_01__testmultiplegenomes.RAST.CDS.2208

3. Pantoate beta alanine ligase AMP forming (rxn01791_c0), EC 6.3.2.1
   ATP + beta-Alanine + Pantoate -> PPi + AMP + 2 H+ + PAN  (cytosol_0)
   Genes: Paraburkholderia_fungorum_MAG_01__testmultiplegenomes.RAST.CDS.715

4. L aspartate 1 carboxy lyase beta alanine forming (rxn00346_c0), EC 4.1.1.11, 4.1.1.15
   L-Aspartate + H+ -> CO2 + beta-Alanine  (cytosol_0)
   Genes: Paraburkholderia_fungorum_MAG_01__testmultiplegenomes.RAST.CDS.714